Organism: Kordia algicida OT-1. Proteins placed by automatic annotation (unreviewed entries).

Sub-pathway: UDP-alpha-D-glucuronate from UDP-alpha-D-glucose
Step 1 of 1: UDP-glucose 6-dehydrogenase (EC 1.1.1.22). Genes: KAOT1_17433 (A9DSQ7)
  UDP-alpha-D-glucose + 2 NAD(+) + H2O = UDP-alpha-D-glucuronate + 2 NADH + 3 H(+) [RHEA:23596]

Pathway: UDP-alpha-D-glucuronate biosynthesis (nucleotide-sugar biosynthesis) in Kordia algicida OT-1.
